Pathway: Vitamin B6 metabolism - Sphaerochaeta globosa
KEGG pathway sbu00750
Organism: Sphaerochaeta globosa (Prokaryotes > Bacteria > Spirochaetota > Sphaerochaeta)
The steps and any description are KEGG's general ones. This genome's genes are matched to them by orthology.
Class: Metabolism > Metabolism of cofactors and vitamins

Reactions
* 2-Oxo-3-hydroxy-4-phosphobutanoate <=> O-Phospho-4-hydroxy-L-threonine. O-Phospho-4-hydroxy-L-threonine + 2-Oxoglutarate <=> 2-Oxo-3-hydroxy-4-phosphobutanoate + L-Glutamate (R05085, EC 2.6.1.52). Catalysed by phosphoserine aminotransferase: SpiBuddy_1641.
* O-Phospho-4-hydroxy-L-threonine => 2-Amino-3-oxo-4-phosphonooxybutyrate. O-Phospho-4-hydroxy-L-threonine + NAD+ <=> 2-Amino-3-oxo-4-phosphonooxybutyrate + NADH + H+ (R05681, EC 1.1.1.262). Catalysed by 4-hydroxythreonine-4-phosphate dehydrogenase: SpiBuddy_2980.
* 2-Amino-3-oxo-4-phosphonooxybutyrate => 3-Amino-2-oxopropyl phosphate. 2-Amino-3-oxo-4-phosphonooxybutyrate <=> 3-Amino-2-oxopropyl phosphate + CO2 (R07406, EC 1.1.1.262). Catalysed by 4-hydroxythreonine-4-phosphate dehydrogenase: SpiBuddy_2980.
* O-Phospho-4-hydroxy-L-threonine => 4-Hydroxy-L-threonine. O-Phospho-4-hydroxy-L-threonine + H2O <=> 4-Hydroxy-L-threonine + Orthophosphate (R05086, EC 4.2.3.1). Catalysed by threonine synthase: SpiBuddy_1710, SpiBuddy_1820.
* Pyridoxal => Pyridoxal phosphate. ATP + Pyridoxal <=> ADP + Pyridoxal phosphate (R00174, EC 2.7.1.35). Catalysed by pyridoxine kinase: SpiBuddy_2072.
* Pyridoxine => Pyridoxine phosphate. ATP + Pyridoxine <=> ADP + Pyridoxine phosphate (R01909, EC 2.7.1.35). Catalysed by pyridoxine kinase: SpiBuddy_2072.
* Pyridoxamine => Pyridoxamine phosphate. ATP + Pyridoxamine <=> ADP + Pyridoxamine phosphate (R02493, EC 2.7.1.35). Catalysed by pyridoxine kinase: SpiBuddy_2072.
